# Arginine and proline metabolism - Hydrogenimonas cancrithermarum
KEGG pathway hcj00330
Organism: Hydrogenimonas cancrithermarum (Prokaryotes > Bacteria > Campylobacterota > Hydrogenimonas)
Derived from the reference map by orthology, which does not show that the pathway is active here.
Class: Metabolism > Amino acid metabolism

Proline biosynthesis, glutamate => proline (module M00015, complete in this genome):
Step 1: L-Glutamate => L-Glutamyl 5-phosphate. ATP + L-Glutamate <=> ADP + L-Glutamyl 5-phosphate (R00239, EC 2.7.2.11). Catalysed by glutamate 5-kinase: proB (HCR_07180).
Step 2: L-Glutamyl 5-phosphate => L-Glutamate 5-semialdehyde. L-Glutamate 5-semialdehyde + Orthophosphate + NADP+ <=> L-Glutamyl 5-phosphate + NADPH + H+ (R03313, EC 1.2.1.41). Catalysed by glutamate-5-semialdehyde dehydrogenase: proA (HCR_03870).
Step 3: L-Glutamate 5-semialdehyde <=> (S)-1-Pyrroline-5-carboxylate. L-Glutamate 5-semialdehyde <=> (S)-1-Pyrroline-5-carboxylate + H2O (R03314). Non-enzymatic.
Step 4: (S)-1-Pyrroline-5-carboxylate <=> L-Proline. L-Proline + NADP+ <=> (S)-1-Pyrroline-5-carboxylate + NADPH + H+ (R01251, EC 1.5.1.2). Catalysed by pyrroline-5-carboxylate reductase: proC (HCR_18170).

Polyamine biosynthesis, arginine => agmatine => putrescine => spermidine (module M00133, partly present):
Step 1: L-Arginine => Agmatine. L-Arginine <=> Agmatine + CO2 (R00566, EC 4.1.1.19). Catalysed by arginine decarboxylase: speA (HCR_05000).
Step 2: Agmatine => Putrescine. Reaction R01157. No gene is listed for this step.
Step 3: New starting compound: S-Adenosyl-L-methionine => S-Adenosylmethioninamine. Reaction R00178. No gene is listed for this step.
Step 4: S-Adenosylmethioninamine + Putrescine => Spermidine. S-Adenosylmethioninamine + Putrescine <=> 5'-Methylthioadenosine + Spermidine (R01920, EC 2.5.1.16). Catalysed by spermidine synthase: speE (HCR_14640).

Further reactions:
  (S)-1-Pyrroline-5-carboxylate <=> L-Proline. L-Proline + NAD+ <=> (S)-1-Pyrroline-5-carboxylate + NADH + H+ (R01248, EC 1.5.1.2). Catalysed by pyrroline-5-carboxylate reductase: proC.
  N-Carbamoylputrescine => Putrescine. N-Carbamoylputrescine + H2O <=> Putrescine + CO2 + Ammonia (R01152, EC 3.5.1.53). Catalysed by N-carbamoylputrescine amidase: HCR_09700.
  L-1-Pyrroline-3-hydroxy-5-carboxylate => Hydroxyproline. Hydroxyproline + NAD+ <=> L-1-Pyrroline-3-hydroxy-5-carboxylate + NADH + H+ (R03291, EC 1.5.1.2). Catalysed by pyrroline-5-carboxylate reductase: proC.
  L-1-Pyrroline-3-hydroxy-5-carboxylate => Hydroxyproline. Hydroxyproline + NADP+ <=> L-1-Pyrroline-3-hydroxy-5-carboxylate + NADPH + H+ (R03293, EC 1.5.1.2). Catalysed by pyrroline-5-carboxylate reductase: proC.
  L-erythro-4-Hydroxyglutamate => (4R)-4-Hydroxy-2-oxoglutarate. L-erythro-4-Hydroxyglutamate + 2-Oxoglutarate <=> (4R)-4-Hydroxy-2-oxoglutarate + L-Glutamate (R05052, EC 2.6.1.1). Catalysed by aspartate aminotransferase: HCR_05030.

Modules complete in this genome:
  Proline biosynthesis, glutamate => proline (M00015)
